Organism: Gulosibacter macacae. Proteins placed by automatic annotation (unreviewed entries).

Sub-pathway: CDP-diacylglycerol from sn-glycerol 3-phosphate
Step 3 of 3: phosphatidate cytidylyltransferase (EC 2.7.7.41). Genes: EG850_11620 (A0A3P3VUZ8), EG850_10205 (A0A3P3VZH9)
  a 1,2-diacyl-sn-glycero-3-phosphate + CTP + H(+) = a CDP-1,2-diacyl-sn-glycerol + diphosphate [RHEA:16229]

Pathway: CDP-diacylglycerol biosynthesis (phospholipid metabolism) in Gulosibacter macacae.
